NAD(+) biosynthesis in Anopheles minimus

Class: Cofactor biosynthesis. Proteins placed by automatic annotation (unreviewed entries).

Sub-pathway: nicotinate D-ribonucleotide from nicotinate
Step 1 of 1: nicotinate phosphoribosyltransferase (EC 6.3.4.21). Genes: AMIN001447 (A0A182VTQ4), AMIN001448 (A0A182VTQ5)
  5-phospho-alpha-D-ribose 1-diphosphate + nicotinate + ATP + H2O = nicotinate beta-D-ribonucleotide + ADP + phosphate + diphosphate [RHEA:36163]

Sub-pathway: deamido-NAD(+) from nicotinate D-ribonucleotide
Step 1 of 1: nicotinate-nucleotide adenylyltransferase (EC 2.7.7.18). Genes: AMIN001919 (A0A182VV24)
  nicotinate beta-D-ribonucleotide + ATP + H(+) = deamido-NAD(+) + diphosphate [RHEA:22860]

Sub-pathway: NAD(+) from deamido-NAD(+) (L-Gln route)
Step 1 of 1: NAD(+) synthase (glutamine-hydrolyzing) (EC 6.3.5.1). Genes: AMIN005077 (A0A182W416)
  deamido-NAD(+) + L-glutamine + ATP + H2O = L-glutamate + AMP + diphosphate + NAD(+) + H(+) [RHEA:24384]

Sub-pathway: quinolinate from L-kynurenine
Step 1 of 3: kynurenine 3-monooxygenase (EC 1.14.13.9). Genes: AMIN010982 (A0A182WKQ4)
  L-kynurenine + NADPH + O2 + H(+) = 3-hydroxy-L-kynurenine + NADP(+) + H2O [RHEA:20545]
